Regulon: Manes.13G043000 targets
Species: Manihot esculenta
Database: PlantRegMap
Method: promoter scan with the factor's binding motif, no further support

Genes with the motif in their promoter (1346):
Manes.01G003800, Manes.01G007000, Manes.01G007300, Manes.01G013700, Manes.01G019500, Manes.01G020100, Manes.01G022300, Manes.01G022400, Manes.01G030100, Manes.01G031600, Manes.01G036300, Manes.01G036500, Manes.01G037300, Manes.01G042200, Manes.01G043100, Manes.01G043200, Manes.01G055200, Manes.01G055700, Manes.01G056500, Manes.01G062200, Manes.01G062800, Manes.01G066300, Manes.01G066500, Manes.01G067400, Manes.01G068700,
Manes.01G071100, Manes.01G074600, Manes.01G076900, Manes.01G080700, Manes.01G083700, Manes.01G084600, Manes.01G084800, Manes.01G085100, Manes.01G086900, Manes.01G095000, Manes.01G098200, Manes.01G101000, Manes.01G101100, Manes.01G101500, Manes.01G102900, Manes.01G106200, Manes.01G110400, Manes.01G111700, Manes.01G112200, Manes.01G112500, Manes.01G119100, Manes.01G123100, Manes.01G124200, Manes.01G124300, Manes.01G142800,
Manes.01G143100, Manes.01G144800, Manes.01G149100, Manes.01G152100, Manes.01G152600, Manes.01G153200, Manes.01G155800, Manes.01G158300, Manes.01G159600, Manes.01G160300, Manes.01G165300, Manes.01G166100, Manes.01G172400, Manes.01G172800, Manes.01G173100, Manes.01G175500, Manes.01G178000, Manes.01G181700, Manes.01G182300, Manes.01G190600, Manes.01G192500, Manes.01G193200, Manes.01G202300, Manes.01G202700, Manes.01G206800,
Manes.01G209500, Manes.01G211800, Manes.01G214300, Manes.01G216200, Manes.01G218100, Manes.01G219600, Manes.01G220400, Manes.01G220500, Manes.01G220700, Manes.01G221200, Manes.01G222900, Manes.01G223000, Manes.01G223100, Manes.01G223300, Manes.01G224500, Manes.01G226600, Manes.01G234700, Manes.01G235500, Manes.01G235900, Manes.01G242300, Manes.01G244700, Manes.01G245300, Manes.01G248500, Manes.01G249200, Manes.01G249600,
Manes.01G252600, Manes.01G253500, Manes.01G253600, Manes.01G260200, Manes.01G260800, Manes.01G261200, Manes.01G270700, Manes.01G272100, Manes.01G272500, Manes.02G001000, Manes.02G003400, Manes.02G007200, Manes.02G007300, Manes.02G007400, Manes.02G009300, Manes.02G010500, Manes.02G011000, Manes.02G011900, Manes.02G013800, Manes.02G015600, Manes.02G022600, Manes.02G022900, Manes.02G024800, Manes.02G024900, Manes.02G026500,
Manes.02G031700, Manes.02G033200, Manes.02G034200, Manes.02G035900, Manes.02G040100, Manes.02G040600, Manes.02G041200, Manes.02G042100, Manes.02G044100, Manes.02G047600, Manes.02G055400, Manes.02G057900, Manes.02G058600, Manes.02G061100, Manes.02G062700, Manes.02G063200, Manes.02G065600, Manes.02G067600, Manes.02G070500, Manes.02G070700, Manes.02G081600, Manes.02G084200, Manes.02G084300, Manes.02G088900, Manes.02G089100,
Manes.02G089200, Manes.02G089300, Manes.02G101200, Manes.02G105400, Manes.02G117200, Manes.02G120300, Manes.02G120700, Manes.02G121100, Manes.02G122500, Manes.02G125200, Manes.02G131800, Manes.02G132100, Manes.02G134700, Manes.02G135400, Manes.02G135700, Manes.02G136200, Manes.02G140400, Manes.02G141600, Manes.02G143900, Manes.02G148800, Manes.02G156700, Manes.02G159900, Manes.02G162300, Manes.02G169500, Manes.02G172600,
Manes.02G174700, Manes.02G176400, Manes.02G176900, Manes.02G177900, Manes.02G182600, Manes.02G182700, Manes.02G183100, Manes.02G186800, Manes.02G190300, Manes.02G197100, Manes.02G200100, Manes.02G201000, Manes.02G203400, Manes.02G204300, Manes.02G216200, Manes.02G220400, Manes.02G221500, Manes.03G005600, Manes.03G008400, Manes.03G010600, Manes.03G013300, Manes.03G018200, Manes.03G018400, Manes.03G018500, Manes.03G018600,
Manes.03G019400, Manes.03G020500, Manes.03G024300, Manes.03G026900, Manes.03G028900, Manes.03G029900, Manes.03G030200, Manes.03G030600, Manes.03G031800, Manes.03G031900, Manes.03G033200, Manes.03G033300, Manes.03G033800, Manes.03G036900, Manes.03G038100, Manes.03G042000, Manes.03G044900, Manes.03G046800, Manes.03G048200, Manes.03G049400, Manes.03G051600, Manes.03G055000, Manes.03G055500, Manes.03G056100, Manes.03G064900,
Manes.03G072100, Manes.03G073400, Manes.03G077100, Manes.03G078600, Manes.03G083500, Manes.03G085300, Manes.03G087100, Manes.03G089800, Manes.03G089900, Manes.03G091500, Manes.03G096700, Manes.03G097800, Manes.03G099700, Manes.03G100100, Manes.03G108200, Manes.03G109300, Manes.03G111800, Manes.03G114300, Manes.03G116000, Manes.03G116800, Manes.03G116900, Manes.03G117900, Manes.03G124400, Manes.03G124500, Manes.03G127900,
Manes.03G129200, Manes.03G132600, Manes.03G132700, Manes.03G134700, Manes.03G143500, Manes.03G144500, Manes.03G150400, Manes.03G150600, Manes.03G150800, Manes.03G150900, Manes.03G151200, Manes.03G151700, Manes.03G151900, Manes.03G154600, Manes.03G155800, Manes.03G159200, Manes.03G160600, Manes.03G162400, Manes.03G162600, Manes.03G164400, Manes.03G166700, Manes.03G173600, Manes.03G176300, Manes.03G180900, Manes.03G181700,
Manes.03G185100, Manes.03G186800, Manes.03G187200, Manes.03G188400, Manes.03G192400, Manes.03G194000, Manes.03G198900, Manes.03G200700, Manes.03G203500, Manes.03G203700, Manes.03G204400, Manes.03G205100, Manes.03G207200, Manes.03G207300, Manes.03G207600, Manes.03G208400, Manes.03G210400, Manes.04G000500, Manes.04G001500, Manes.04G007900, Manes.04G009100, Manes.04G010600, Manes.04G015500, Manes.04G018100, Manes.04G019300,
Manes.04G019500, Manes.04G020400, Manes.04G027200, Manes.04G027500, Manes.04G031200, Manes.04G031700, Manes.04G032300, Manes.04G032500, Manes.04G032600, Manes.04G035800, Manes.04G037000, Manes.04G037100, Manes.04G037400, Manes.04G039500, Manes.04G042300, Manes.04G043800, Manes.04G043900, Manes.04G049900, Manes.04G051600, Manes.04G058300, Manes.04G058600, Manes.04G059700, Manes.04G065200, Manes.04G067000, Manes.04G068400,
Manes.04G069400, Manes.04G070200, Manes.04G072100, Manes.04G073800, Manes.04G075000, Manes.04G079200, Manes.04G083600, Manes.04G090300, Manes.04G094700, Manes.04G098600, Manes.04G102800, Manes.04G106200, Manes.04G108600, Manes.04G112600, Manes.04G113900, Manes.04G115000, Manes.04G120700, Manes.04G122600, Manes.04G135100, Manes.04G135600, Manes.04G140800, Manes.04G141200, Manes.04G142100, Manes.04G145600, Manes.04G152000,
Manes.04G153700, Manes.04G153900, Manes.04G154500, Manes.04G163100, Manes.04G164000, Manes.05G001900, Manes.05G004500, Manes.05G006000, Manes.05G009500, Manes.05G014800, Manes.05G015400, Manes.05G019500, Manes.05G020900, Manes.05G021900, Manes.05G022600, Manes.05G026300, Manes.05G026900, Manes.05G028300, Manes.05G030100, Manes.05G031100, Manes.05G033800, Manes.05G034100, Manes.05G037400, Manes.05G037900, Manes.05G038000,
Manes.05G038700, Manes.05G046500, Manes.05G048700, Manes.05G050100, Manes.05G050500, Manes.05G056900, Manes.05G057800, Manes.05G058700, Manes.05G058800, Manes.05G058900, Manes.05G063900, Manes.05G064600, Manes.05G067800, Manes.05G068000, Manes.05G068300, Manes.05G071100, Manes.05G071600, Manes.05G073500, Manes.05G073700, Manes.05G074700, Manes.05G077300, Manes.05G078100, Manes.05G080100, Manes.05G080500, Manes.05G080600,
Manes.05G080700, Manes.05G083800, Manes.05G084200, Manes.05G085300, Manes.05G088700, Manes.05G094000, Manes.05G094400, Manes.05G094800, Manes.05G099100, Manes.05G114700, Manes.05G117500, Manes.05G128600, Manes.05G130400, Manes.05G135100, Manes.05G136100, Manes.05G136500, Manes.05G138200, Manes.05G138900, Manes.05G139000, Manes.05G142100, Manes.05G144900, Manes.05G145700, Manes.05G146600, Manes.05G147800, Manes.05G151600,
Manes.05G152600, Manes.05G162900, Manes.05G169300, Manes.05G172100, Manes.05G177200, Manes.05G178200, Manes.05G178600, Manes.05G182600, Manes.05G183100, Manes.05G184700, Manes.05G187500, Manes.05G194300, Manes.05G197700, Manes.06G000200, Manes.06G002700, Manes.06G003600, Manes.06G003900, Manes.06G004600, Manes.06G010100, Manes.06G011400, Manes.06G020200, Manes.06G020700, Manes.06G020900, Manes.06G021100, Manes.06G023000,
Manes.06G024900, Manes.06G025700, Manes.06G028200, Manes.06G028300, Manes.06G047200, Manes.06G048600, Manes.06G057500, Manes.06G059800, Manes.06G061300, Manes.06G062700, Manes.06G065500, Manes.06G068400, Manes.06G073900, Manes.06G076100, Manes.06G078100, Manes.06G080300, Manes.06G082800, Manes.06G083900, Manes.06G084000, Manes.06G086700, Manes.06G087100, Manes.06G090800, Manes.06G091000, Manes.06G095000, Manes.06G096700,
Manes.06G098800, Manes.06G100600, Manes.06G105200, Manes.06G106000, Manes.06G108600, Manes.06G110600, Manes.06G110900, Manes.06G113300, Manes.06G116700, Manes.06G117000, Manes.06G117100, Manes.06G117400, Manes.06G118800, Manes.06G119800, Manes.06G122300, Manes.06G122700, Manes.06G129100, Manes.06G130100, Manes.06G130800, Manes.06G132000, Manes.06G139900, Manes.06G143700, Manes.06G148600, Manes.06G149100, Manes.06G149400,
Manes.06G149900, Manes.06G150500, Manes.06G151300, Manes.06G153100, Manes.06G157100, Manes.06G161200, Manes.06G162900, Manes.06G164600, Manes.06G167800, Manes.06G169300, Manes.06G176100, Manes.06G178800, Manes.07G000700, Manes.07G007100, Manes.07G018100, Manes.07G021000, Manes.07G021600, Manes.07G021700, Manes.07G023000, Manes.07G026300, Manes.07G028500, Manes.07G028600, Manes.07G028700, Manes.07G034500, Manes.07G041900,
Manes.07G046900, Manes.07G052300, Manes.07G056300, Manes.07G069800, Manes.07G070800, Manes.07G072800, Manes.07G077900, Manes.07G080000, Manes.07G082800, Manes.07G083100, Manes.07G092300, Manes.07G101200, Manes.07G101500, Manes.07G102800, Manes.07G104900, Manes.07G117300, Manes.07G117600, Manes.07G119800, Manes.07G120800, Manes.07G122000, Manes.07G126700, Manes.07G130600, Manes.07G134600, Manes.07G136500, Manes.07G138100,
Manes.07G141000, Manes.07G143300, Manes.08G001400, Manes.08G001600, Manes.08G002100, Manes.08G003200, Manes.08G003300, Manes.08G004700, Manes.08G005800, Manes.08G006900, Manes.08G007800, Manes.08G014100, Manes.08G016000, Manes.08G018000, Manes.08G023200, Manes.08G023800, Manes.08G026100, Manes.08G028900, Manes.08G037400, Manes.08G040900, Manes.08G041000, Manes.08G043500, Manes.08G043600, Manes.08G044900, Manes.08G045700,
Manes.08G048100, Manes.08G048800, Manes.08G050600, Manes.08G063100, Manes.08G064200, Manes.08G067300, Manes.08G068800, Manes.08G076300, Manes.08G080200, Manes.08G086100, Manes.08G089000, Manes.08G092700, Manes.08G093100, Manes.08G094300, Manes.08G098800, Manes.08G100200, Manes.08G100400, Manes.08G102200, Manes.08G104100, Manes.08G105200, Manes.08G112000, Manes.08G112600, Manes.08G113300, Manes.08G116300, Manes.08G120200,
Manes.08G120500, Manes.08G121700, Manes.08G122200, Manes.08G122300, Manes.08G132100, Manes.08G133400, Manes.08G135800, Manes.08G148200, Manes.08G150500, Manes.08G151600, Manes.08G152600, Manes.08G152700, Manes.08G156200, Manes.08G156800, Manes.08G156900, Manes.08G159600, Manes.08G160900, Manes.08G161100, Manes.08G162700, Manes.08G162800, Manes.08G166700, Manes.08G167400, Manes.08G168200, Manes.08G170600, Manes.08G171300,
Manes.08G173500, Manes.09G008300, Manes.09G010600, Manes.09G014100, Manes.09G021500, Manes.09G028900, Manes.09G031800, Manes.09G031900, Manes.09G034500, Manes.09G034800, Manes.09G036200, Manes.09G036300, Manes.09G040100, Manes.09G042100, Manes.09G047400, Manes.09G051100, Manes.09G052800, Manes.09G057400, Manes.09G061300, Manes.09G073200, Manes.09G082600, Manes.09G087400, Manes.09G088900, Manes.09G090500, Manes.09G090600,
Manes.09G092700, Manes.09G094800, Manes.09G095000, Manes.09G095600, Manes.09G099100, Manes.09G100300, Manes.09G103100, Manes.09G104300, Manes.09G107600, Manes.09G108600, Manes.09G114700, Manes.09G114900, Manes.09G116200, Manes.09G116400, Manes.09G118400, Manes.09G120000, Manes.09G120300, Manes.09G124700, Manes.09G129500, Manes.09G131600, Manes.09G136000, Manes.09G142800, Manes.09G143500, Manes.09G144100, Manes.09G147700,
Manes.09G151900, Manes.09G152100, Manes.09G157400, Manes.09G161100, Manes.09G168000, Manes.09G169300, Manes.09G171100, Manes.09G171400, Manes.09G172000, Manes.09G173100, Manes.09G174900, Manes.09G175400, Manes.09G178300, Manes.09G181700, Manes.09G182800, Manes.09G183500, Manes.09G186900, Manes.09G187700, Manes.09G187900, Manes.10G000300, Manes.10G001300, Manes.10G003000, Manes.10G005400, Manes.10G011700, Manes.10G012700,
Manes.10G014200, Manes.10G014400, Manes.10G015100, Manes.10G020500, Manes.10G020600, Manes.10G022000, Manes.10G023600, Manes.10G032000, Manes.10G037600, Manes.10G038200, Manes.10G039900, Manes.10G040400, Manes.10G041300, Manes.10G046600, Manes.10G052600, Manes.10G063600, Manes.10G066100, Manes.10G070500, Manes.10G072000, Manes.10G073500, Manes.10G075600, Manes.10G097800, Manes.10G098000, Manes.10G104100, Manes.10G119800,
Manes.10G127400, Manes.10G128000, Manes.10G133600, Manes.10G136100, Manes.10G141300, Manes.10G141700, Manes.10G144900, Manes.10G149000, Manes.10G149900, Manes.10G151800, Manes.10G152200, Manes.10G152600, Manes.11G000900, Manes.11G008000, Manes.11G010000, Manes.11G010700, Manes.11G011400, Manes.11G011500, Manes.11G016700, Manes.11G017400, Manes.11G018400, Manes.11G022600, Manes.11G023300, Manes.11G024700, Manes.11G027800,
Manes.11G045800, Manes.11G050100, Manes.11G051200, Manes.11G054100, Manes.11G055700, Manes.11G056900, Manes.11G058800, Manes.11G059800, Manes.11G061100, Manes.11G061800, Manes.11G065100, Manes.11G068100, Manes.11G068900, Manes.11G069400, Manes.11G071400, Manes.11G072400, Manes.11G076400, Manes.11G079100, Manes.11G082000, Manes.11G082600, Manes.11G084600, Manes.11G085700, Manes.11G087100, Manes.11G090900, Manes.11G091500,
Manes.11G091600, Manes.11G092100, Manes.11G095400, Manes.11G100100, Manes.11G100600, Manes.11G102400, Manes.11G103900, Manes.11G108800, Manes.11G110300, Manes.11G110400, Manes.11G111300, Manes.11G113400, Manes.11G114900, Manes.11G116900, Manes.11G117700, Manes.11G119700, Manes.11G120200, Manes.11G120300, Manes.11G129500, Manes.11G132400, Manes.11G137100, Manes.11G138100, Manes.11G141700, Manes.11G142100, Manes.11G144400,
Manes.11G146400, Manes.11G153300, Manes.11G156800, Manes.11G158500, Manes.11G160900, Manes.11G162800, Manes.11G162900, Manes.11G163700, Manes.12G000300, Manes.12G004100, Manes.12G008200, Manes.12G009300, Manes.12G015500, Manes.12G019700, Manes.12G020000, Manes.12G022000, Manes.12G023500, Manes.12G024400, Manes.12G028600, Manes.12G035600, Manes.12G048100, Manes.12G051200, Manes.12G051800, Manes.12G052000, Manes.12G052600,
Manes.12G061700, Manes.12G064500, Manes.12G067400, Manes.12G069400, Manes.12G071500, Manes.12G073200, Manes.12G075900, Manes.12G081900, Manes.12G087700, Manes.12G088500, Manes.12G094000, Manes.12G095700, Manes.12G101800, Manes.12G103100, Manes.12G103800, Manes.12G104000, Manes.12G104100, Manes.12G107100, Manes.12G108400, Manes.12G110300, Manes.12G113300, Manes.12G116800, Manes.12G119000, Manes.12G119100, Manes.12G126200,
Manes.12G126300, Manes.12G126700, Manes.12G126900, Manes.12G128600, Manes.12G130600, Manes.12G133500, Manes.12G133700, Manes.12G135600, Manes.12G136700, Manes.12G137000, Manes.12G137800, Manes.12G141500, Manes.12G141800, Manes.12G144900, Manes.12G146400, Manes.12G154000, Manes.12G154600, Manes.13G001500, Manes.13G001600, Manes.13G008800, Manes.13G010100, Manes.13G010300, Manes.13G011200, Manes.13G016700, Manes.13G019300,
Manes.13G020400, Manes.13G026800, Manes.13G027700, Manes.13G029800, Manes.13G030200, Manes.13G038500, Manes.13G039500, Manes.13G041000, Manes.13G044300, Manes.13G045400, Manes.13G049000, Manes.13G052700, Manes.13G054800, Manes.13G060100, Manes.13G060600, Manes.13G062100, Manes.13G066800, Manes.13G068900, Manes.13G070800, Manes.13G070900, Manes.13G073200, Manes.13G076000, Manes.13G078500, Manes.13G078600, Manes.13G081400,
Manes.13G082400, Manes.13G084800, Manes.13G086000, Manes.13G088600, Manes.13G091300, Manes.13G093100, Manes.13G094500, Manes.13G096400, Manes.13G097800, Manes.13G100300, Manes.13G106600, Manes.13G109000, Manes.13G113600, Manes.13G120400, Manes.13G122500, Manes.13G123500, Manes.13G125200, Manes.13G128400, Manes.13G128900, Manes.13G131500, Manes.13G131600, Manes.13G132700, Manes.13G133200, Manes.13G136400, Manes.13G136500,
Manes.13G136700, Manes.13G138700, Manes.13G150400, Manes.13G150800, Manes.13G152600, Manes.13G153900, Manes.13G155600, Manes.14G002500, Manes.14G006000, Manes.14G006600, Manes.14G006900, Manes.14G009200, Manes.14G009300, Manes.14G009500, Manes.14G012300, Manes.14G016300, Manes.14G019700, Manes.14G021500, Manes.14G022400, Manes.14G023600, Manes.14G024500, Manes.14G025500, Manes.14G026000, Manes.14G027100, Manes.14G029000,
Manes.14G033300, Manes.14G034400, Manes.14G035500, Manes.14G035900, Manes.14G036400, Manes.14G037500, Manes.14G039700, Manes.14G040300, Manes.14G040800, Manes.14G046500, Manes.14G047600, Manes.14G050800, Manes.14G052700, Manes.14G054300, Manes.14G055800, Manes.14G061500, Manes.14G062300, Manes.14G069400, Manes.14G070300, Manes.14G070400, Manes.14G070500, Manes.14G078800, Manes.14G079200, Manes.14G080000, Manes.14G080100,
Manes.14G082900, Manes.14G084300, Manes.14G088100, Manes.14G089400, Manes.14G089500, Manes.14G090700, Manes.14G092300, Manes.14G092900, Manes.14G095100, Manes.14G096300, Manes.14G100400, Manes.14G100700, Manes.14G103200, Manes.14G110200, Manes.14G112200, Manes.14G112900, Manes.14G113500, Manes.14G113800, Manes.14G115100, Manes.14G121000, Manes.14G124200, Manes.14G125500, Manes.14G128000, Manes.14G130100, Manes.14G130200,
Manes.14G132100, Manes.14G132200, Manes.14G132600, Manes.14G133300, Manes.14G135000, Manes.14G135100, Manes.14G136000, Manes.14G138300, Manes.14G138400, Manes.14G138500, Manes.14G139400, Manes.14G140800, Manes.14G141400, Manes.14G148200, Manes.14G150200, Manes.14G151600, Manes.14G152300, Manes.14G153000, Manes.14G156700, Manes.14G158200, Manes.14G158400, Manes.14G163100, Manes.14G163700, Manes.14G163800, Manes.14G165500,
Manes.14G166800, Manes.14G167100, Manes.14G169100, Manes.14G170000, Manes.14G170600, Manes.14G174200, Manes.15G000600, Manes.15G000900, Manes.15G002400, Manes.15G004100, Manes.15G007000, Manes.15G009900, Manes.15G012100, Manes.15G013400, Manes.15G013500, Manes.15G014400, Manes.15G016600, Manes.15G017000, Manes.15G021300, Manes.15G025100, Manes.15G027300, Manes.15G027900, Manes.15G031400, Manes.15G032300, Manes.15G032800,
Manes.15G034300, Manes.15G034500, Manes.15G034700, Manes.15G035600, Manes.15G035700, Manes.15G043500, Manes.15G044000, Manes.15G044300, Manes.15G044500, Manes.15G045600, Manes.15G047700, Manes.15G048500, Manes.15G048600, Manes.15G050400, Manes.15G050600, Manes.15G050800, Manes.15G051100, Manes.15G056600, Manes.15G056900, Manes.15G057000, Manes.15G057200, Manes.15G057400, Manes.15G057500, Manes.15G057600, Manes.15G058000,
Manes.15G064400, Manes.15G064600, Manes.15G068900, Manes.15G069000, Manes.15G071300, Manes.15G071600, Manes.15G072900, Manes.15G074600, Manes.15G075600, Manes.15G076100, Manes.15G080500, Manes.15G081200, Manes.15G083300, Manes.15G084700, Manes.15G086600, Manes.15G093600, Manes.15G096400, Manes.15G099700, Manes.15G100900, Manes.15G102000, Manes.15G103800, Manes.15G109200, Manes.15G115400, Manes.15G117100, Manes.15G125100,
Manes.15G126800, Manes.15G128600, Manes.15G131800, Manes.15G136400, Manes.15G139200, Manes.15G144300, Manes.15G146300, Manes.15G148200, Manes.15G149000, Manes.15G151800, Manes.15G152600, Manes.15G154300, Manes.15G154600, Manes.15G155500, Manes.15G158200, Manes.15G161500, Manes.15G163700, Manes.15G163800, Manes.15G164000, Manes.15G171600, Manes.15G175100, Manes.15G179600, Manes.15G180400, Manes.15G182400, Manes.15G184800,
Manes.15G185100, Manes.15G186900, Manes.15G187400, Manes.15G187600, Manes.16G002400, Manes.16G002600, Manes.16G004500, Manes.16G005800, Manes.16G006000, Manes.16G006100, Manes.16G007400, Manes.16G007600, Manes.16G007800, Manes.16G011400, Manes.16G012500, Manes.16G016400, Manes.16G016600, Manes.16G017000, Manes.16G019800, Manes.16G021000, Manes.16G023000, Manes.16G023600, Manes.16G024700, Manes.16G025900, Manes.16G026900,
Manes.16G028200, Manes.16G028500, Manes.16G031900, Manes.16G033800, Manes.16G034400, Manes.16G041900, Manes.16G042800, Manes.16G044600, Manes.16G049200, Manes.16G057200, Manes.16G057900, Manes.16G072000, Manes.16G073700, Manes.16G076400, Manes.16G076600, Manes.16G076900, Manes.16G081000, Manes.16G081400, Manes.16G086100, Manes.16G086900, Manes.16G090700, Manes.16G091900, Manes.16G097100, Manes.16G098100, Manes.16G099000,
Manes.16G099600, Manes.16G099700, Manes.16G100200, Manes.16G101200, Manes.16G102600, Manes.16G102900, Manes.16G105000, Manes.16G105800, Manes.16G105900, Manes.16G106200, Manes.16G107300, Manes.16G108500, Manes.16G109600, Manes.16G109700, Manes.16G111900, Manes.16G112900, Manes.16G114100, Manes.16G115100, Manes.16G116500, Manes.16G118100, Manes.16G122900, Manes.16G123400, Manes.16G129100, Manes.16G130600, Manes.16G130700,
Manes.16G132300, Manes.16G133100, Manes.16G133200, Manes.16G134500, Manes.16G134900, Manes.16G135000, Manes.16G135300, Manes.16G136700, Manes.16G136800, Manes.17G006200, Manes.17G013200, Manes.17G027700, Manes.17G028200, Manes.17G029100, Manes.17G036800, Manes.17G037300, Manes.17G037600, Manes.17G038600, Manes.17G038700, Manes.17G039100, Manes.17G042300, Manes.17G047100, Manes.17G047600, Manes.17G049200, Manes.17G050200,
Manes.17G053200, Manes.17G059700, Manes.17G061900, Manes.17G062400, Manes.17G066800, Manes.17G066900, Manes.17G071600, Manes.17G076600, Manes.17G080000, Manes.17G082300, Manes.17G085100, Manes.17G085400, Manes.17G085800, Manes.17G087400, Manes.17G088500, Manes.17G089300, Manes.17G090100, Manes.17G093400, Manes.17G096000, Manes.17G097600, Manes.17G098700, Manes.17G100500, Manes.17G108500, Manes.17G114000, Manes.17G115000,
Manes.17G115100, Manes.17G115400, Manes.17G116600, Manes.17G119900, Manes.17G122500, Manes.17G123400, Manes.17G123600, Manes.18G000300, Manes.18G000700, Manes.18G008000, Manes.18G009000, Manes.18G012100, Manes.18G012600, Manes.18G013200, Manes.18G013300, Manes.18G015500, Manes.18G015900, Manes.18G019900, Manes.18G020300, Manes.18G022200, Manes.18G024200, Manes.18G035100, Manes.18G035400, Manes.18G036100, Manes.18G037000,
Manes.18G037600, Manes.18G038800, Manes.18G041000, Manes.18G042000, Manes.18G043700, Manes.18G044900, Manes.18G045100, Manes.18G045800, Manes.18G048200, Manes.18G048400, Manes.18G049000, Manes.18G050600, Manes.18G055100, Manes.18G056400, Manes.18G060700, Manes.18G065300, Manes.18G069700, Manes.18G070500, Manes.18G070600, Manes.18G072100, Manes.18G072300, Manes.18G074900, Manes.18G075700, Manes.18G077800, Manes.18G082100,
Manes.18G082500, Manes.18G083600, Manes.18G083700, Manes.18G085000, Manes.18G091800, Manes.18G095300, Manes.18G095400, Manes.18G097400, Manes.18G102900, Manes.18G104000, Manes.18G104100, Manes.18G104400, Manes.18G105000, Manes.18G110800, Manes.18G119900, Manes.18G121900, Manes.18G122000, Manes.18G126200, Manes.18G126900, Manes.18G140000, Manes.18G144300, Manes.S004900, Manes.S010700, Manes.S012300, Manes.S018700,
Manes.S022500, Manes.S024900, Manes.S025500, Manes.S037700, Manes.S038700, Manes.S043600, Manes.S050000, Manes.S056600, Manes.S072900, Manes.S073700, Manes.S074800, Manes.S075400, Manes.S093400, Manes.S093800, Manes.S094400, Manes.S096200, Manes.S096800, Manes.S098500, Manes.S100200, Manes.S101400, Manes.S107600
